One subsystem of Gut microbiome atlas model msp_0895, a genome-scale metabolic model of Acetobacter sp. CAG:977 (metagenomic species pangenome msp_0895): 6 reactions.
The model file names no subsystems; reactions are grouped by the subsystem or pathway that their identifiers have in BiGG, VMH, KEGG or MetaCyc, so a group may be only a fragment of its pathway.

- ATP + D-Glucose -> ADP + D-glucose-6-phosphate in the cytosol. ATP:D-glucose 6-phosphotransferase (EC 2.7.1.1, 2.7.1.2), no gene assigned.
- H2O + Inositol 3-phosphate -> Phosphate + H+ + L-Inositol in the cytosol. 1D-myo-Inositol 3-phosphate phosphahydrolase (EC 3.1.3.25), no gene assigned.
- Glucose-1-phosphate + TTP <-> PPi + dTDPglucose in the cytosol. dTTP:alpha-D-glucose-1-phosphate thymidylyltransferase (EC 2.7.7.24, 2.7.7.33), no gene assigned.
- dTDPglucose -> H2O + dTDP-4-oxo-6-deoxy-D-glucose in the cytosol. dTDPglucose 4,6-hydro-lyase (EC 4.2.1.46), no gene assigned.
- dTDP-4-oxo-6-deoxy-D-glucose <-> dTDP-4-oxo-L-rhamnose in the cytosol. dTDP-4-dehydro-6-deoxy-D-glucose 3,5-epimerase (EC 5.1.3.13), no gene assigned.
- NADPH + H+ + dTDP-4-oxo-L-rhamnose -> NADP + dTDP-rhamnose in the cytosol. dTDP-6-deoxy-L-mannose:NADP+ 4-oxidoreductase (EC 1.1.1.133), no gene assigned.

Subsystem: Streptomycin biosynthesis